# Fc gamma R-mediated phagocytosis - Vulpes lagopus (Arctic fox)
KEGG pathway vlg04666
Organism: Vulpes lagopus (Arctic fox) (Eukaryotes > Animals > Mammals > Carnivora)
Projected from a reference pathway through KEGG orthologs, so not all of it need apply to this organism.
Class: Organismal Systems > Immune system

## Interactions and regulation (reference wiring, genes placed by orthology)
- PTPRC activates HCK/LYN by dephosphorylation.
- HCK/LYN activates FCGR1A, 121501273 [FCGR3] and GAB2 by phosphorylation.
- GAB2 binds PIK3CA group (PIK3CA, PIK3CB, PIK3CD, PIK3R2, PIK3R1, 121481416 [PIK3R1_2_3]).
- PIK3CA group activates PLCG1/PLCG2 by binding.
- PIK3CA group indirectly activates the complex of DNM2 + BIN1/AMPH.
- PIK3CA group activates Phosphatidylinositol-3,4,5-trisphosphate.
- Phosphatidylinositol-3,4,5-trisphosphate binds PLCG1/PLCG2.
- Phosphatidylinositol-3,4,5-trisphosphate activates PLD1/PLD2 and AKT2 group (AKT2, AKT3, AKT1, 121482375 [AKT]).
- Phosphatidylinositol-3,4,5-trisphosphate indirectly activates MYO10.
- AKT2 group activates RPS6KB2/RPS6KB1.
- PLCG1/PLCG2 activates D-myo-Inositol 1,4,5-trisphosphate and Diacylglycerol.
- Diacylglycerol activates PRKCD/PRKCE.
- PRKCD/PRKCE inhibits MARCKS/MARCKSL1/121482696 [MARCKSL1] by phosphorylation.
- PRKCD/PRKCE activates RAF1 and PLA2G6.
- RAF1 activates MAP2K1 by phosphorylation.
- MAP2K1 activates MAPK1/MAPK3 by phosphorylation.
- MAPK1/MAPK3 activates PLA2G4A group (PLA2G4A, PLA2G4F, PLA2G4D, PLA2G4E, 121484241 [PLA2G4]).
- PLA2G4A group activates Arachidonate.
- PLA2G6 activates Arachidonate.
- PLD1/PLD2 activates SPHK1/SPHK2.
- PLD1/PLD2 activates Phosphatidate.
- Phosphatidate activates PIP5K1B/PIP5K1A/PIP5K1C and PLPP2/PLPP1/PLPP3.
- PLPP2/PLPP1/PLPP3 activates Diacylglycerol.
- PIP5K1B/PIP5K1A/PIP5K1C activates 1-Phosphatidyl-D-myo-inositol 4,5-bisphosphate.
- 1-Phosphatidyl-D-myo-inositol 4,5-bisphosphate binds SCIN/GSN (indirect effect).
- 1-Phosphatidyl-D-myo-inositol 4,5-bisphosphate activates WAS.
- WAS activates ACTR2 group (ACTR2, ACTR3, ACTR3B, ARPC5L, ARPC5, ARPC4, ARPC3, ARPC1B, ARPC1A, ARPC2, 121478101 [ARPC3], 121501574 [ARPC3], 121500323 [ARPC1A_B], 121475590 [ARPC2]).
- SPHK1/SPHK2 activates Sphingosine 1-phosphate.
- 121501273 [FCGR3] binds SYK.
- 121501273 [FCGR3] binds CRK/CRKL (indirect effect).
- SYK activates PIK3CA group and PLCG1/PLCG2 by phosphorylation.
- SYK indirectly activates PLD1/PLD2, ARF6 and VAV2/VAV3/VAV1.
- ARF6 activates PLD1/PLD2 and PIP5K1B/PIP5K1A/PIP5K1C.
- VAV2/VAV3/VAV1 activates RAC1/RAC2/121479474 [RAC1].
- VAV2/VAV3/VAV1 indirectly activates CDC42/121484133 [CDC42]/121496975 [CDC42].
- CDC42/121484133 [CDC42]/121496975 [CDC42] activates the complex of WAS + VASP.
- RAC1/RAC2/121479474 [RAC1] activates PIP5K1B/PIP5K1A/PIP5K1C and PAK1.
- RAC1/RAC2/121479474 [RAC1] indirectly activates WASF1/WASF2/WASF3 and ARF6.
- WASF1/WASF2/WASF3 activates ACTR2 group.
- PAK1 activates LIMK1/LIMK2 by phosphorylation.
- LIMK1/LIMK2 inhibits CFL1 group (CFL1, CFL2, 121480661 [CFL], 121486123 [CFL]) by phosphorylation.
- CRK/CRKL activates DOCK1 by binding.
- DOCK1 activates RAC1/RAC2/121479474 [RAC1].
- FCGR1A binds SYK.
- FCGR1A binds CRK/CRKL (indirect effect).
- FCGR2B binds INPP5D/INPPL1.
- LAT binds PIK3CA group.
- Calcium cation activates PRKCA/PRKCB/PRKCG and SCIN/GSN.
- PRKCA/PRKCB/PRKCG activates PLA2G6 and NCF1.
- ASAP2/ASAP3/ASAP1 activates ARF6.

## Genes
- PIP5K1B (121484551): phosphatidylinositol 4-phosphate 5-kinase type-1 beta [K00889; EC 2.7.1.68]
- PIP5K1A (121490829): phosphatidylinositol 4-phosphate 5-kinase type-1 alpha isoform X1 [K00889; EC 2.7.1.68]
- PIP5K1C (121494498): phosphatidylinositol 4-phosphate 5-kinase type-1 gamma isoform X1 [K00889; EC 2.7.1.68]
- PIK3CA (121477352): phosphatidylinositol 4,5-bisphosphate 3-kinase catalytic subunit alpha isoform [K00922; EC 2.7.1.153]
- PIK3CB (121478805): phosphatidylinositol 4,5-bisphosphate 3-kinase catalytic subunit beta isoform [K00922; EC 2.7.1.153]
- PIK3CD (121499678): phosphatidylinositol 4,5-bisphosphate 3-kinase catalytic subunit delta isoform isoform X1 [K00922; EC 2.7.1.153]
- PLPP2 (121494910): phospholipid phosphatase 2 [K01080; EC 3.1.3.4, 3.1.3.113, 3.1.3.114, 3.1.3.115]
- PLPP1 (121496855): phospholipid phosphatase 1 isoform X1 [K01080; EC 3.1.3.4, 3.1.3.113, 3.1.3.114, 3.1.3.115]
- PLPP3 (121499447): phospholipid phosphatase 3 isoform X1 [K01080; EC 3.1.3.4, 3.1.3.113, 3.1.3.114, 3.1.3.115]
- PLD1 (121477350): phospholipase D1 isoform X1 [K01115; EC 3.1.4.4]
- PLD2 (121500703): phospholipase D2 [K01115; EC 3.1.4.4]
- PLCG1 (121477887): 1-phosphatidylinositol 4,5-bisphosphate phosphodiesterase gamma-1 isoform X1 [K01116; EC 3.1.4.11]
- 121481416: phosphoinositide-3-kinase regulatory subunit alpha/beta/delta [K02649]
- PIK3R2 (121494738): phosphatidylinositol 3-kinase regulatory subunit beta [K02649]
- PIK3R1 (121496480): phosphatidylinositol 3-kinase regulatory subunit alpha isoform X1 [K02649]
- PRKCA (121473288): protein kinase C alpha type isoform X1 [K02677; EC 2.7.11.13]
- INPP5D (121497367): phosphatidylinositol 3,4,5-trisphosphate 5-phosphatase 1 [K03084; EC 3.1.3.86]
- RAF1 (121494281): RAF proto-oncogene serine/threonine-protein kinase isoform X1 [K04366; EC 2.7.11.1]
- MAP2K1 (121484067): dual specificity mitogen-activated protein kinase kinase 1 isoform X1 [K04368; EC 2.7.12.2]
- MAPK1 (121475510): mitogen-activated protein kinase 1 [K04371; EC 2.7.11.24]
- MAPK3 (121486545): mitogen-activated protein kinase 3 [K04371; EC 2.7.11.24]
- 121479474: ras-related C3 botulinum toxin substrate 1-like [K04392]
- RAC1 (121486443): ras-related C3 botulinum toxin substrate 1 isoform X1 [K04392]
- 121484133: cell division control protein 42 homolog [K04393]
- 121496975: cell division control protein 42 homolog [K04393]
- CDC42 (121497282): cell division control protein 42 homolog isoform X1 [K04393]
- PAK1 (121476444): serine/threonine-protein kinase PAK 1 [K04409; EC 2.7.11.1]
- CRK (121473371): adapter molecule crk isoform X1 [K04438]
- CRKL (121475542): crk-like protein [K04438]
- AKT2 (121482033): RAC-beta serine/threonine-protein kinase [K04456; EC 2.7.11.1]
- 121482375: LOW QUALITY PROTEIN: RAC-gamma serine/threonine-protein kinase-like [K04456; EC 2.7.11.1]
- AKT3 (121488903): RAC-gamma serine/threonine-protein kinase isoform X1 [K04456; EC 2.7.11.1]
- AKT1 (121493415): RAC-alpha serine/threonine-protein kinase [K04456; EC 2.7.11.1]
- RPS6KB2 (121471453): ribosomal protein S6 kinase beta-2 isoform X1 [K04688; EC 2.7.11.1]
- RPS6KB1 (121472885): ribosomal protein S6 kinase beta-1 isoform X1 [K04688; EC 2.7.11.1]
- SPHK1 (121474189): sphingosine kinase 1 isoform X1 [K04718; EC 2.7.1.91]
- SPHK2 (121484099): sphingosine kinase 2 isoform X1 [K04718; EC 2.7.1.91]
- VAV2 (121472914): guanine nucleotide exchange factor VAV2 isoform X1 [K05730]
- VAV3 (121486695): guanine nucleotide exchange factor VAV3 isoform X1 [K05730]
- VAV1 (121496301): proto-oncogene vav [K05730]
- LIMK1 (121488358): LIM domain kinase 1 isoform X1 [K05743; EC 2.7.11.1]
- LIMK2 (121475393): LIM domain kinase 2 isoform X1 [K05744; EC 2.7.11.1]
- WAS (121483421): wiskott-Aldrich syndrome protein isoform X1 [K05747]
- WASF2 (121496979): wiskott-Aldrich syndrome protein family member 2 [K05748]
- WASF1 (121485483): wiskott-Aldrich syndrome protein family member 1 isoform X1 [K05753]
- ARPC5L (121473857): actin-related protein 2/3 complex subunit 5-like protein [K05754]
- ARPC5 (121498779): actin-related protein 2/3 complex subunit 5 [K05754]
- ARPC4 (121494463): actin-related protein 2/3 complex subunit 4 [K05755]
- ARPC3 (121475410): actin-related protein 2/3 complex subunit 3 isoform X1 [K05756]
- 121478101: actin-related protein 2/3 complex subunit 3 [K05756]
- 121501574: actin-related protein 2/3 complex subunit 3-like [K05756]
- ARPC1B (121487744): actin-related protein 2/3 complex subunit 1B [K05757]
- ARPC1A (121487822): actin-related protein 2/3 complex subunit 1A [K05757]
- 121500323: LOW QUALITY PROTEIN: actin-related protein 2/3 complex subunit 1B-like [K05757]
- 121475590: LOW QUALITY PROTEIN: actin-related protein 2/3 complex subunit 2-like [K05758]
- ARPC2 (121480637): actin-related protein 2/3 complex subunit 2 [K05758]
- CFL1 (121471292): cofilin-1 [K05765]
- 121480661: cofilin-1-like [K05765]
- 121486123: cofilin-1-like [K05765]
- CFL2 (121493609): cofilin-2 isoform X1 [K05765]
- SCIN (121474917): adseverin [K05768]
- GSN (121496050): gelsolin isoform X1 [K05768]
- LYN (121498834): tyrosine-protein kinase Lyn isoform X1 [K05854; EC 2.7.10.2]
- SYK (121485752): tyrosine-protein kinase SYK isoform X1 [K05855; EC 2.7.10.2]
- PLCG2 (121500177): 1-phosphatidylinositol 4,5-bisphosphate phosphodiesterase gamma-2 [K05859; EC 3.1.4.11]
- PRKCD (121495996): protein kinase C delta type isoform X1 [K06068; EC 2.7.11.13]
- WASF3 (121497837): wiskott-Aldrich syndrome protein family member 3 isoform X1 [K06083]
- VASP (121485663): vasodilator-stimulated phosphoprotein isoform X1 [K06274]
- 121501273: low affinity immunoglobulin gamma Fc region receptor III-like isoform X1 [K06463]
- PTPRC (121498975): receptor-type tyrosine-protein phosphatase C isoform X1 [K06478; EC 3.1.3.48]
- FCGR1A (121491076): high affinity immunoglobulin gamma Fc receptor I isoform X1 [K06498]
- LAT (121486346): linker for activation of T-cells family member 1 isoform X1 [K07362]
- RAC2 (121490389): ras-related C3 botulinum toxin substrate 2 isoform X1 [K07860]
- ARF6 (121493535): ADP-ribosylation factor 6 [K07941]
- NCF1 (121486236): neutrophil cytosolic factor 1 [K08011]
- GAB2 (121476389): GRB2-associated-binding protein 2 [K08091]
- HCK (121477700): tyrosine-protein kinase HCK isoform X1 [K08893; EC 2.7.10.2]
- ASAP2 (121490592): Arf-GAP with SH3 domain, ANK repeat and PH domain-containing protein [K12488]
- ASAP3 (121497495): Arf-GAP with SH3 domain, ANK repeat and PH domain-containing protein [K12488]
- ASAP1 (121499101): Arf-GAP with SH3 domain, ANK repeat and PH domain-containing protein [K12488]
- MYO10 (121487592): unconventional myosin-X isoform X1 [K12559]
- FCGR2B (121472254): low affinity immunoglobulin gamma Fc region receptor II-b isoform X1 [K12560]
- MARCKS (121471758): myristoylated alanine-rich C-kinase substrate [K12561]
- BIN1 (121481942): amphiphysin [K12562]
- AMPH (121501303): amphiphysin [K12562]
- 121482696: MARCKS-related protein [K13536]
- MARCKSL1 (121497460): MARCKS-related protein [K13536]
- DOCK1 (121484894): dedicator of cytokinesis protein 1 [K13708]
- INPPL1 (121476369): phosphatidylinositol 3,4,5-trisphosphate 5-phosphatase 2 [K15909; EC 3.1.3.86]
- PLA2G4A (121473357): cytosolic phospholipase A2 isoform X1 [K16342; EC 3.1.1.4]
- PLA2G4F (121477473): cytosolic phospholipase A2 zeta [K16342; EC 3.1.1.4]
- 121484241: cytosolic phospholipase A2 beta-like isoform X1 [K16342; EC 3.1.1.4]
- PLA2G4D (121485280): cytosolic phospholipase A2 delta [K16342; EC 3.1.1.4]
- PLA2G4E (121485788): cytosolic phospholipase A2 epsilon isoform X1 [K16342; EC 3.1.1.4]
- PLA2G6 (121491290): 85/88 kDa calcium-independent phospholipase A2 isoform X1 [K16343; EC 3.1.1.4]
- ACTR2 (121491241): actin-related protein 2 isoform X1 [K17260]
- PRKCE (121490590): protein kinase C epsilon type isoform X1 [K18050; EC 2.7.11.13]
- ACTR3 (121481959): actin-related protein 3 [K18584]
- ACTR3B (121489546): actin-related protein 3B isoform X1 [K18584]
- PRKCB (121487652): protein kinase C beta type isoform X1 [K19662; EC 2.7.11.13]
- PRKCG (121480810): protein kinase C gamma type [K19663; EC 2.7.11.13]
- DNM2 (121494356): dynamin-2 isoform X1 [K23484; EC 3.6.5.5]
